# Cytoskeleton in muscle cells - Pyrus x bretschneideri (Chinese white pear)
KEGG pathway pxb04820
Organism: Pyrus x bretschneideri (Chinese white pear) (Eukaryotes > Plants > Eudicots > Rose family)
Derived from the reference map by orthology, which does not show that the pathway is active here.
Class: Cellular Processes > Cell motility

Genes
* 103930528: AMP deaminase-like [K01490; EC 3.5.4.6]
* 103940197: AMP deaminase-like [K01490; EC 3.5.4.6]
* 103950884: AMP deaminase-like [K01490; EC 3.5.4.6]
* 103929825: cytosolic enolase 3-like isoform X1 [K01689; EC 4.2.1.11]
* 103930095: enolase 1, chloroplastic-like isoform X1 [K01689; EC 4.2.1.11]
* 103938270: enolase 1, chloroplastic-like [K01689; EC 4.2.1.11]
* 103944315: enolase-like [K01689; EC 4.2.1.11]
* 103955166: enolase [K01689; EC 4.2.1.11]
* 103963241: cytosolic enolase 3-like [K01689; EC 4.2.1.11]
* 103963431: enolase [K01689; EC 4.2.1.11]
* 103965302: F-actin-capping protein subunit alpha [K10364]
* 103939101: uncharacterized protein LOC103939101 [K10365]
* 103939104: uncharacterized protein LOC103939104 [K10365]
* 103939997: probable F-actin-capping protein subunit beta isoform X1 [K10365]
* 103942358: probable F-actin-capping protein subunit beta [K10365]
* 103947449: peroxisomal and mitochondrial division factor 2-like [K10374]
